Organism: Thermoclostridium stercorarium sub stercorarium DSM 8532, genome GCF_000331995.1 (Clostridia); 7 of 9 orthologous groups of one pathway present.

- NadB, Aspartate oxidase (COG0029; EC 1.4.3.16): CST_RS12735 (WP_041746616.1, 532 aa)
  L-aspartate + O2 = iminosuccinate + H2O2
- NadA, Quinolinate synthase (COG0379; EC 2.5.1.72): CST_RS07500 (WP_015359257.1, 305 aa)
  iminosuccinate + dihydroxyacetone phosphate = quinolinate + phosphate + 2 H2O + H(+)
- NadC, Nicotinate-nucleotide pyrophosphorylase (COG0157; EC 2.4.2.19): CST_RS12730 (WP_015360337.1, 276 aa)
  nicotinate beta-D-ribonucleotide + CO2 + diphosphate = quinolinate + 5-phospho-alpha-D-ribose 1-diphosphate + 2 H(+)
- PncB, Nicotinate phosphoribosyltransferase (COG1488; EC 6.3.4.21): CST_RS11895 (WP_015360181.1, 487 aa)
  5-phospho-alpha-D-ribose 1-diphosphate + nicotinate + ATP + H2O = nicotinate beta-D-ribonucleotide + ADP + phosphate + diphosphate
- NadD, Nicotinate mononucleotide adenylyltransferase (COG1057; EC 2.7.7.18): CST_RS05735 (WP_257745781.1, 203 aa)
  nicotinate beta-D-ribonucleotide + ATP + H(+) = deamido-NAD(+) + diphosphate
- NadE, NAD+ synthase (COG0171; EC 6.3.1.5): CST_RS07215 (WP_201763997.1, 642 aa)
  deamido-NAD(+) + NH4(+) + ATP = AMP + diphosphate + NAD(+) + H(+)
- PncC, Nicotinamide mononucleotide deamidase (COG1546; EC 3.5.1.42): CST_RS10485 (WP_015359880.1, 414 aa)
  beta-nicotinamide D-ribonucleotide + H2O = nicotinate beta-D-ribonucleotide + NH4(+)
Not found in this genome: NadR (COG1056), NadR3 (COG3172)

Pathway or system: NAD biosynthesis.
